Organism: Actibacterium atlanticum. Proteins placed by automatic annotation (unreviewed entries).

Sub-pathway: L-valine from pyruvate
Step 1 of 4: acetolactate synthase (EC 2.2.1.6). Genes: ilvH (ATO10_01705, A0A058ZQA4), ATO10_01710 (A0A058ZRE5)
  2 pyruvate + H(+) = (2S)-2-acetolactate + CO2 [RHEA:25249]
Step 2 of 4: ketol-acid reductoisomerase (NADP(+)) (EC 1.1.1.86); ketol-acid reductoisomerase [NAD(P)(+)] (EC 1.1.1.383). Genes: ilvC (ATO10_00965, A0A058ZP20)
  (2R)-2,3-dihydroxy-3-methylbutanoate + NADP(+) = (2S)-2-acetolactate + NADPH + H(+) [RHEA:22068]
  (2R,3R)-2,3-dihydroxy-3-methylpentanoate + NADP(+) = (S)-2-ethyl-2-hydroxy-3-oxobutanoate + NADPH + H(+) [RHEA:13493]
Step 3 of 4: dihydroxy-acid dehydratase (EC 4.2.1.9). Genes: ilvD (ATO10_07612, A0A058ZKW9)
  (2R)-2,3-dihydroxy-3-methylbutanoate = 3-methyl-2-oxobutanoate + H2O [RHEA:24809]
  (2R,3R)-2,3-dihydroxy-3-methylpentanoate = (S)-3-methyl-2-oxopentanoate + H2O [RHEA:27694]
Step 4 of 4: branched-chain-amino-acid transaminase (EC 2.6.1.42). Genes: ilvE (ATO10_08327, A0A058ZMF9)
  L-leucine + 2-oxoglutarate = 4-methyl-2-oxopentanoate + L-glutamate [RHEA:18321]
  L-valine + 2-oxoglutarate = 3-methyl-2-oxobutanoate + L-glutamate [RHEA:24813]
  L-isoleucine + 2-oxoglutarate = (S)-3-methyl-2-oxopentanoate + L-glutamate [RHEA:24801]

Pathway: L-valine biosynthesis (amino-acid biosynthesis) in Actibacterium atlanticum.
